Organism: Halorubrum distributum JCM 9100. Proteins placed by automatic annotation (unreviewed entries).

Sub-pathway: L-serine from 3-phospho-D-glycerate
Step 1 of 3: phosphoglycerate dehydrogenase (EC 1.1.1.95). Genes: C465_15302 (M0EF35)
  (2R)-3-phosphoglycerate + NAD(+) = 3-phosphooxypyruvate + NADH + H(+) [RHEA:12641]

Not placed at a step:
Other members. Genes: C465_15542 (M0EDV1)

Pathway: L-serine biosynthesis (amino-acid biosynthesis) in Halorubrum distributum JCM 9100.
